One subsystem of AGORA2 Campylobacter hyointestinalis subsp hyointestinalis LMG 9260, a genome-scale metabolic model of Campylobacter hyointestinalis subsp hyointestinalis LMG 9260, version 2.01: 5 reactions and 6 genes.

- Acetyl-CoA + L-glutamate -> N-acetyl-L-glutamate(2-) + CoA + H+ in the cytosol. N-acetylglutamate synthase (EC 2.3.1.1), encoded by g.240203.CDS.1007 or g.240203.CDS.1100.
- 2-acetamido-5-oxopentanoate + NADP+ + phosphate <-> N-acetyl-L-gamma-glutamyl phosphate(3-) + H+ + NADPH in the cytosol. N-acetyl-g-glutamyl-phosphate reductase (EC 1.2.1.38), encoded by g.240203.CDS.492.
- L-Glutamate 5-semialdehyde -> 1-Pyrroline-5-carboxylate + H2O + H+ in the cytosol. L-Glutamate 5-Semialdehyde Dehydratase (Spontaneous), no gene assigned.
- Carbamoyl phosphate + Ornithine <-> L-citrulline + H+ + phosphate in the cytosol. ornithine carbamoyltransferase (EC 2.1.3.3), encoded by g.240203.CDS.882.
- H+ + Ornithine -> CO2 + Putrescine in the cytosol. Ornithine Decarboxylase (EC 4.1.1.17), encoded by g.240203.CDS.731 or g.240203.CDS.1669.

Genes: g.240203.CDS.1007, g.240203.CDS.1100, g.240203.CDS.492, g.240203.CDS.882, g.240203.CDS.731, g.240203.CDS.1669

Subsystem: Urea cycle